D-alanine biosynthesis in Pelagovum pacificum

Class: Amino-acid biosynthesis. Proteins placed by automatic annotation (unreviewed entries).

Sub-pathway: D-alanine from L-alanine
Step 1 of 1: alanine racemase (EC 5.1.1.1). Genes: alr (FHY64_05720, A0A5C5GF40)
  L-alanine = D-alanine [RHEA:20249]
